One subsystem of Gut microbiome atlas model msp_1255, a genome-scale metabolic model of unclassified Faecalibacterium (metagenomic species pangenome msp_1255): 53 reactions.
The model file names no subsystems; reactions are grouped by the subsystem or pathway that their identifiers have in BiGG, VMH, KEGG or MetaCyc, so a group may be only a fragment of its pathway.

1. ATP phosphohydrolase (protein-secreting), EC 3.6.1.3, 3.6.1.5, 3.6.1.8, 3.6.1.15, 3.6.3.1, 3.6.3.2, 3.6.3.3, 3.6.3.4, 3.6.3.5, 3.6.3.6, 3.6.3.7, 3.6.3.8, 3.6.3.9, 3.6.3.10, 3.6.3.11, 3.6.3.12, 3.6.3.14, 3.6.3.15, 3.6.3.16, 3.6.3.17, 3.6.3.18, 3.6.3.19, 3.6.3.20, 3.6.3.21, 3.6.3.22, 3.6.3.23, 3.6.3.24, 3.6.3.25, 3.6.3.26, 3.6.3.27, 3.6.3.28, 3.6.3.29, 3.6.3.30, 3.6.3.31, 3.6.3.32, 3.6.3.33, 3.6.3.34, 3.6.3.35, 3.6.3.36, 3.6.3.37, 3.6.3.38, 3.6.3.39, 3.6.3.40, 3.6.3.41, 3.6.3.42, 3.6.3.43, 3.6.3.44, 3.6.3.46, 3.6.3.47, 3.6.3.48, 3.6.3.49, 3.6.3.50, 3.6.3.51, 3.6.3.52, 3.6.3.53, 3.6.4.1, 3.6.4.2, 3.6.4.3, 3.6.4.4, 3.6.4.5, 3.6.4.6, 3.6.4.7, 3.6.4.8, 3.6.4.9, 3.6.4.10, 3.6.4.11, 3.6.1.-
   H2O + ATP → ADP + Phosphate + H+  (cytosol)

2. ATP pyrophosphohydrolase, EC 3.6.1.8
   H2O + ATP → PPi + AMP  (cytosol)

3. ATP:AMP phosphotransferase, EC 2.7.4.3
   ATP + AMP ⇌ 2 ADP  (cytosol)

4. AMP phosphoribohydrolase, EC 3.2.2.4
   H2O + AMP ⇌ ribose-5-phosphate + Adenine  (cytosol)

5. Adenine aminohydrolase, EC 3.5.4.2
   H2O + H+ + Adenine → NH3 + HYXN  (cytosol)

6. Xanthine:NAD+ oxidoreductase, EC 1.17.1.4, 1.1.1.204
   H2O + NAD + HYXN ⇌ NADH + H+ + XAN  (cytosol)

7. xanthine:NAD+ oxidoreductase, EC 1.17.1.4, 1.1.1.204
   H2O + NAD + XAN → NADH + H+ + Urate  (cytosol)

8. XMP:pyrophosphate phosphoribosyltransferase, EC 2.4.2.22, 2.4.2.8
   PRPP + XAN → PPi + XMP  (cytosol)

9. Xanthosine-5'-phosphate:ammonia ligase (AMP-forming), EC 6.3.4.1, 6.3.5.2
   ATP + NH3 + XMP ⇌ PPi + AMP + H+ + GMP  (cytosol)

10. ATP:(d)GMP phosphotransferase, EC 2.7.4.8
   ATP + GMP ⇌ ADP + GDP  (cytosol)

11. Guanosine 5'-monophosphate phosphohydrolase, EC 3.1.3.5, 3.1.3.5
   H2O + GMP → Phosphate + H+ + Guanosine  (cytosol)

12. guanosine:orthophosphate ribosyltransferase, EC 2.4.2.1, 2.4.2.15
   Phosphate + H+ + Guanosine ⇌ Guanine + Ribose 1-phosphate  (cytosol)

13. GMP:pyrophosphate phosphoribosyltransferase, EC 2.4.2.7, 2.4.2.8, 2.4.2.22
   PRPP + Guanine → PPi + GMP  (cytosol)

14. Deoxyguanosine:orthophosphate ribosyltransferase, EC 2.4.2.1, 2.4.2.4
   Phosphate + H+ + Deoxyguanosine ⇌ Guanine + deoxyribose-1-phosphate  (cytosol)

15. Deoxyadenosine:orthophosphate ribosyltransferase, EC 2.4.2.1, 2.4.2.4
   Phosphate + H+ + Deoxyadenosine ⇌ Adenine + deoxyribose-1-phosphate  (cytosol)

16. Adenosine:orthophosphate ribosyltransferase, EC 2.4.2.1
   Phosphate + H+ + Adenosine ⇌ Adenine + Ribose 1-phosphate  (cytosol)

17. inosine:orthophosphate ribosyltransferase, EC 2.4.2.1, 2.4.2.15
   Phosphate + H+ + Inosine ⇌ HYXN + Ribose 1-phosphate  (cytosol)

18. Deoxyinosine:orthophosphate ribosyltransferase, EC 2.4.2.1, 2.4.2.4
   Phosphate + H+ + Deoxyinosine ⇌ HYXN + deoxyribose-1-phosphate  (cytosol)

19. Xanthosine:orthophosphate ribosyltransferase, EC 2.4.2.1
   Phosphate + H+ + Xanthosine ⇌ XAN + Ribose 1-phosphate  (cytosol)

20. Xanthosine-5'-phosphate:L-glutamine amido-ligase (AMP-forming), EC 6.3.5.2
   H2O + ATP + L-Glutamine + XMP → PPi + AMP + L-Glutamate + H+ + GMP  (cytosol)

21. Xanthosine 5'-phosphate phosphohydrolase, EC 3.1.3.5, 3.1.3.5
   H2O + XMP → Phosphate + H+ + Xanthosine  (cytosol)

22. Adenosine 5'-monophosphate phosphohydrolase, EC 3.1.3.5, 3.1.3.5
   H2O + AMP → Phosphate + H+ + Adenosine  (cytosol)

23. ATP:adenosine 5'-phosphotransferase, EC 2.7.1.20, 2.7.1.74
   ATP + Adenosine → ADP + AMP  (cytosol)

24. Guanosine 5'-triphosphate pyrophosphohydrolase, EC 3.6.1.8, 3.6.1.19
   H2O + GTP → PPi + GMP  (cytosol)

25. ATP:GTP 3'-pyrophosphotransferase, EC 2.7.6.5
   ATP + GTP → AMP + Guanosine 5'-triphosphate,3'-diphosphate  (cytosol)

26. Guanosine 3'-diphosphate 5'-triphosphate 5'-phosphohydrolase, EC 3.6.1.11, 3.6.1.40
   H2O + Guanosine 5'-triphosphate,3'-diphosphate → Phosphate + H+ + Guanosine 3',5'-bis(diphosphate)  (cytosol)

27. GTP:pyruvate O2-phosphotransferase, EC 2.7.1.40
   GDP + Phosphoenolpyruvate → Pyruvate + GTP  (cytosol)

28. 3'-Phosphoadenylylsulfate nucleotidohydrolase, EC 3.6.1.9, 3.6.2.2
   H2O + 3-phosphoadenylylsulfate → Adenosine 3-5-bisphosphate + Sulfate + H+  (cytosol)

29. Inosine 5'-triphosphate pyrophosphohydrolase, EC 3.6.1.8, 3.6.1.19
   H2O + ITP → PPi + IMP  (cytosol)

30. Inosine 5'-monophosphate phosphohydrolase, EC 3.1.3.5, 3.1.3.5
   H2O + IMP → Phosphate + H+ + Inosine  (cytosol)

31. IMP 1,2-hydrolase (decyclizing), EC 3.5.4.10
   H2O + IMP ⇌ FAICAR  (cytosol)

32. (-)-Ureidoglycolate urea-lyase, EC 4.3.2.3
   Ureidoglycolate → Glyoxalate + Urea  (cytosol)

33. ADPribose ribophosphohydrolase, EC 3.6.1.13
   H2O + ADPribose → AMP + ribose-5-phosphate  (cytosol)

34. 5-Phosphoribosylamine:pyrophosphate phosphoribosyltransferase, EC 2.4.2.14
   H2O + L-Glutamine + PRPP → PPi + L-Glutamate + 5-Phosphoribosylamine  (cytosol)

35. 5-Phospho-D-ribosylamine:glycine ligase (ADP-forming), EC 6.3.4.13
   ATP + Glycine + 5-Phosphoribosylamine → ADP + Phosphate + H+ + GAR  (cytosol)

36. 10-Formyltetrahydrofolate:5'-phosphoribosylglycinamide, EC 2.1.2.2
   10-Formyltetrahydrofolate + GAR → H+ + Tetrahydrofolate + N-Formyl-GAR  (cytosol)

37. 5'-Phosphoribosylformylglycinamide:L-glutamine amido-ligase, EC 6.3.5.3
   H2O + ATP + L-Glutamine + N-Formyl-GAR → ADP + Phosphate + L-Glutamate + H+ + 5'-Phosphoribosylformylglycinamidine  (cytosol)

38. 2-(Formamido)-N1-(5-phosphoribosyl)acetamidine cyclo-ligase, EC 6.3.3.1
   ATP + 5'-Phosphoribosylformylglycinamidine ⇌ ADP + Phosphate + H+ + AIR  (cytosol)

39. allantoate amidinohydrolase (decarboxylating), EC 3.5.3.9
   H2O + 2 H+ + Allantoate → CO2 + NH3 + Ureidoglycine  (cytosol)

40. XTP pyrophosphohydrolase, EC 3.6.1.19
   H2O + XTP → PPi + XMP  (cytosol)

41. 2'-Deoxyinosine-5'-triphosphate pyrophosphohydrolase, EC 3.6.1.19
   H2O + dITP → PPi + dIMP  (cytosol)

42. 2',3'-Cyclic AMP 3'-nucleotidohydrolase, EC 3.1.4.16
   H2O + 2',3'-Cyclic AMP → 3'-AMP  (cytosol)

43. 3'-Adenosine monophosphate phosphohydrolase, EC 3.1.3.6
   H2O + 3'-AMP → Phosphate + H+ + Adenosine  (cytosol)

44. 10-Formyltetrahydrofolate:5'-phosphoribosyl-5-amino-4-, EC 2.1.2.3
   10-Formyltetrahydrofolate + AICAR → Tetrahydrofolate + FAICAR  (cytosol)

45. 2',3'-Cyclic GMP 3'-nucleotidohydrolase, EC 3.1.4.16
   H2O + 2',3'-Cyclic GMP → Gp  (cytosol)

46. Guanosine 3'-phosphate phosphohydrolase, EC 3.1.3.6
   H2O + Gp → Phosphate + H+ + Guanosine  (cytosol)

47. 5-carboxyamino-1-(5-phospho-D-ribosyl)imidazole carboxymutase, EC 5.4.99.18
   5'-Phosphoribosyl-4-carboxy-5-aminoimidazole → H+ + 5-phosphoribosyl-5-carboxyaminoimidazole  (cytosol)

48. Ribonucleotide reductase: GTP, EC 1.17.4.2
   GTP + trdrd → H2O + dGTP + trdox  (cytosol)

49. 2'-Deoxyguanosine 5'-triphosphate pyrophosphohydrolase, EC 3.6.1.19
   H2O + dGTP → PPi + dGMP  (cytosol)

50. 2'-Deoxyguanosine 5'-monophosphate phosphohydrolase, EC 3.1.3.5, 3.1.3.5
   H2O + dGMP → Phosphate + H+ + Deoxyguanosine  (cytosol)

51. dGTP triphosphohydrolase, EC 3.1.5.1
   H+ + Deoxyguanosine + Triphosphate → H2O + dGTP  (cytosol)

52. ATP:(d)GMP phosphotransferase, EC 2.7.4.12, 2.7.4.8
   ATP + dGMP ⇌ ADP + dGDP  (cytosol)

53. dATP:pyruvate O2-phosphotransferase, EC 2.7.1.40
   Phosphoenolpyruvate + dGDP → Pyruvate + dGTP  (cytosol)

Subsystem: Purine metabolism